Biotin metabolism - Acinetobacter indicus
KEGG pathway aid00780
Organism: Acinetobacter indicus (Prokaryotes > Bacteria > other Gammaproteobacteria > Acinetobacter)
Projected from a reference pathway through KEGG orthologs, so not all of it need apply to this organism.
Class: Metabolism > Metabolism of cofactors and vitamins

Biotin (vitamin H or vitamin B7) is the essential cofactor of biotin-dependent carboxylases, such as pyruvate carboxylase and acetyl-CoA carboxylase. Mammals cannot synthesize biotin, while in bacteria, fungi, and plants it is synthesized from pimelate thioester through different pathways. In E. coli and many organisms, pimelate thioester is derived from malonyl-ACP. The pathway starts with the methylation to malonyl-ACP methyl ester, followed by the fatty acid chain elongation cycle to form pimeloyl-ACP methyl ester, which is then demethylated to form pimeloyl-ACP. Pimeloyl-ACP is converted to biotin through the final four steps in the biotin bicyclic ring assembly, which are conserved among biotin-producing organisms. In B. subtilis, biotin is derived from pimeloyl-ACP formed by oxidative cleavage of long-chain acyl-ACPs. Some bacteria synthesize biotin from pimeloyl-CoA derived from pimelate. Biotin is covalently attached to biotin-dependent carboxylase by biotin protein ligase, also known as holocarboxylase synthase in mammals, to form an active holocarboxylase. After degradation of the biotinylated carboxylase into biocytin, it is further degraded by biotinidase to release free biotin, which is recycled in holocarboxylase synthesis. Biotin is catabolized by beta-oxidation of the valeric acid side chain or oxidation of sulfur in the heterocyclic ring.

Pimeloyl-ACP biosynthesis, BioC-BioH pathway, malonyl-ACP => pimeloyl-ACP (module M00572, complete in this genome)
1) Malonyl-[acyl-carrier protein] => Malonyl-[acp] methyl ester. S-Adenosyl-L-methionine + Malonyl-[acyl-carrier protein] <=> S-Adenosyl-L-homocysteine + Malonyl-[acp] methyl ester (R09543, EC 2.1.1.197). Catalysed by malonyl-CoA O-methyltransferase: bioC (CTZ23_11405).
2) Malonyl-[acp] methyl ester => 3-Ketoglutaryl-[acp] methyl ester. Malonyl-[acp] methyl ester + Malonyl-[acyl-carrier protein] <=> 3-Ketoglutaryl-[acp] methyl ester + CO2 + Acyl-carrier protein (R10115, EC 2.3.1.41). Catalysed by 3-oxoacyl-[acyl-carrier-protein] synthase I: CTZ23_12100.
3) 3-Ketoglutaryl-[acp] methyl ester => 3-Hydroxyglutaryl-[acp] methyl ester. 3-Ketoglutaryl-[acp] methyl ester + NADPH + H+ <=> 3-Hydroxyglutaryl-[acp] methyl ester + NADP+ (R10116, EC 1.1.1.100). Catalysed by 3-oxoacyl-[acyl-carrier protein] reductase: CTZ23_04435, CTZ23_06130, fabG (CTZ23_11350).
4) 3-Hydroxyglutaryl-[acp] methyl ester => Enoylglutaryl-[acp] methyl ester. 3-Hydroxyglutaryl-[acp] methyl ester <=> Enoylglutaryl-[acp] methyl ester + H2O (R10117, EC 4.2.1.59). Catalysed by 3-hydroxyacyl-[acyl-carrier-protein] dehydratase: fabZ (CTZ23_07825).
5) Enoylglutaryl-[acp] methyl ester => Glutaryl-[acp] methyl ester. Enoylglutaryl-[acp] methyl ester + NADPH + H+ <=> Glutaryl-[acp] methyl ester + NADP+ (R10118, EC 1.3.1.10). Catalysed by enoyl-[acyl-carrier protein] reductase I: CTZ23_12730.
6) Glutaryl-[acp] methyl ester => 3-Ketopimeloyl-[acp] methyl ester. Glutaryl-[acp] methyl ester + Malonyl-[acyl-carrier protein] <=> 3-Ketopimeloyl-[acp] methyl ester + CO2 + Acyl-carrier protein (R10119, EC 2.3.1.41). Catalysed by 3-oxoacyl-[acyl-carrier-protein] synthase I: CTZ23_12100.
7) 3-Ketopimeloyl-[acp] methyl ester => 3-Hydroxypimeloyl-[acp] methyl ester. 3-Ketopimeloyl-[acp] methyl ester + NADPH + H+ <=> 3-Hydroxypimeloyl-[acp] methyl ester + NADP+ (R10120, EC 1.1.1.100). Catalysed by 3-oxoacyl-[acyl-carrier protein] reductase: CTZ23_04435, CTZ23_06130, fabG.
8) 3-Hydroxypimeloyl-[acp] methyl ester => Enoylpimeloyl-[acp] methyl ester. 3-Hydroxypimeloyl-[acp] methyl ester <=> Enoylpimeloyl-[acp] methyl ester + H2O (R10121, EC 4.2.1.59). Catalysed by 3-hydroxyacyl-[acyl-carrier-protein] dehydratase: fabZ.
9) Enoylpimeloyl-[acp] methyl ester => Pimeloyl-[acyl-carrier protein] methyl ester. Enoylpimeloyl-[acp] methyl ester + NADPH + H+ <=> Pimeloyl-[acyl-carrier protein] methyl ester + NADP+ (R10122, EC 1.3.1.10). Catalysed by enoyl-[acyl-carrier protein] reductase I: CTZ23_12730.
10) Pimeloyl-[acyl-carrier protein] methyl ester => Pimeloyl-[acyl-carrier protein]. Pimeloyl-[acyl-carrier protein] methyl ester + H2O <=> Pimeloyl-[acyl-carrier protein] + Methanol (R09725, EC 3.1.1.85). Catalysed by pimeloyl-[acyl-carrier protein] methyl ester esterase: CTZ23_11420.

Biotin biosynthesis, pimeloyl-ACP/CoA => biotin (module M00123, complete in this genome)
1) Pimeloyl-[acyl-carrier protein] => 8-Amino-7-oxononanoate. Pimeloyl-[acyl-carrier protein] + L-Alanine <=> 8-Amino-7-oxononanoate + Acyl-carrier protein + CO2 (R10124, EC 2.3.1.47). Catalysed by 8-amino-7-oxononanoate synthase: CTZ23_11410.
2) New starting compound: Pimeloyl-CoA => 8-Amino-7-oxononanoate. Pimeloyl-CoA + L-Alanine <=> 8-Amino-7-oxononanoate + CoA + CO2 (R03210, EC 2.3.1.47). Catalysed by 8-amino-7-oxononanoate synthase: CTZ23_11410.
3) 8-Amino-7-oxononanoate => 7,8-Diaminononanoate. S-Adenosyl-L-methionine + 8-Amino-7-oxononanoate <=> S-Adenosyl-4-methylthio-2-oxobutanoate + 7,8-Diaminononanoate (R03231, EC 2.6.1.62). Catalysed by adenosylmethionine---8-amino-7-oxononanoate aminotransferase: CTZ23_11415.
4) 7,8-Diaminononanoate => Dethiobiotin. ATP + 7,8-Diaminononanoate + CO2 <=> ADP + Orthophosphate + Dethiobiotin (R03182, EC 6.3.3.3). Catalysed by dethiobiotin synthetase: bioD (CTZ23_11400).
5) Dethiobiotin => Biotin. Dethiobiotin + Sulfur donor + 2 S-Adenosyl-L-methionine + 2 e- + 2 H+ <=> Biotin + 2 L-Methionine + 2 5'-Deoxyadenosine (R01078, EC 2.8.1.6). Catalysed by biotin synthase: bioB (CTZ23_08290).

Further reactions
8-Amino-7-(carboxyamino)nonanoate => Dethiobiotin. 8-Amino-7-(carboxyamino)nonanoate + ATP <=> Dethiobiotin + ADP + Orthophosphate (R12934, EC 6.3.3.3). Catalysed by dethiobiotin synthetase: bioD.
Biotin => Biotinyl-5'-AMP. ATP + Biotin <=> Diphosphate + Biotinyl-5'-AMP (R01074, EC 6.3.4.15). Catalysed by BirA family transcriptional regulator, biotin operon repressor / biotin---[acetyl-CoA-carboxylase] ligase: CTZ23_11455.
Biotinyl-5'-AMP => Holo-[carboxylase]. Biotinyl-5'-AMP + Apo-[carboxylase] <=> AMP + Holo-[carboxylase] (R05145, EC 6.3.4.15). Catalysed by BirA family transcriptional regulator, biotin operon repressor / biotin---[acetyl-CoA-carboxylase] ligase: CTZ23_11455.

Modules complete in this genome
Biotin biosynthesis, pimeloyl-ACP/CoA => biotin (M00123)
Pimeloyl-ACP biosynthesis, BioC-BioH pathway, malonyl-ACP => pimeloyl-ACP (M00572)
